Pathway: Pinene, camphor and geraniol degradation - Dickeya aquatica
KEGG pathway daq00907
Organism: Dickeya aquatica (Prokaryotes > Bacteria > Enterobacteria > Dickeya)
Derived from the reference map by orthology, which does not show that the pathway is active here.
Class: Metabolism > Metabolism of terpenoids and polyketides

Reactions:
- 7-Methyl-3-oxo-6-octenoyl-CoA => 5-Methylhex-4-enoyl-CoA. 7-Methyl-3-oxo-6-octenoyl-CoA + CoA <=> 5-Methylhex-4-enoyl-CoA + Acetyl-CoA (R08091, EC 2.3.1.16). Catalysed by acetyl-CoA acyltransferase: fadA (DAQ1742_00266), fadI (DAQ1742_01301).
- (2E)-5-Methylhexa-2,4-dienoyl-CoA => 3-Hydroxy-5-methylhex-4-enoyl-CoA. (2E)-5-Methylhexa-2,4-dienoyl-CoA + H2O <=> 3-Hydroxy-5-methylhex-4-enoyl-CoA (R08093, EC 4.2.1.17). Catalysed by 3-hydroxyacyl-CoA dehydrogenase / enoyl-CoA hydratase / 3-hydroxybutyryl-CoA epimerase: fadJ (DAQ1742_01302); 3-hydroxyacyl-CoA dehydrogenase / enoyl-CoA hydratase / 3-hydroxybutyryl-CoA epimerase / enoyl-CoA isomerase: fadB (DAQ1742_00267).
- 3-Hydroxy-5-methylhex-4-enoyl-CoA => 5-Methyl-3-oxo-4-hexenoyl-CoA. 3-Hydroxy-5-methylhex-4-enoyl-CoA + NAD+ <=> 5-Methyl-3-oxo-4-hexenoyl-CoA + NADH + H+ (R08094, EC 1.1.1.35). Catalysed by 3-hydroxyacyl-CoA dehydrogenase / enoyl-CoA hydratase / 3-hydroxybutyryl-CoA epimerase: fadJ; 3-hydroxyacyl-CoA dehydrogenase / enoyl-CoA hydratase / 3-hydroxybutyryl-CoA epimerase / enoyl-CoA isomerase: fadB.
- 5-Methyl-3-oxo-4-hexenoyl-CoA => 3-Methylcrotonyl-CoA. 5-Methyl-3-oxo-4-hexenoyl-CoA + CoA <=> 3-Methylcrotonyl-CoA + Acetyl-CoA (R08095, EC 2.3.1.16). Catalysed by acetyl-CoA acyltransferase: fadA, fadI.
- cis-2-Methyl-5-isopropylhexa-2,5-dienoyl-CoA => 3-Hydroxy-2,6-dimethyl-5-methylene-heptanoyl-CoA. cis-2-Methyl-5-isopropylhexa-2,5-dienoyl-CoA + H2O <=> 3-Hydroxy-2,6-dimethyl-5-methylene-heptanoyl-CoA (R06411, EC 4.2.1.17). Catalysed by 3-hydroxyacyl-CoA dehydrogenase / enoyl-CoA hydratase / 3-hydroxybutyryl-CoA epimerase: fadJ; 3-hydroxyacyl-CoA dehydrogenase / enoyl-CoA hydratase / 3-hydroxybutyryl-CoA epimerase / enoyl-CoA isomerase: fadB.
- trans-2-Methyl-5-isopropylhexa-2,5-dienoyl-CoA => 3-Hydroxy-2,6-dimethyl-5-methylene-heptanoyl-CoA. trans-2-Methyl-5-isopropylhexa-2,5-dienoyl-CoA + H2O <=> 3-Hydroxy-2,6-dimethyl-5-methylene-heptanoyl-CoA (R06412, EC 4.2.1.17). Catalysed by 3-hydroxyacyl-CoA dehydrogenase / enoyl-CoA hydratase / 3-hydroxybutyryl-CoA epimerase: fadJ; 3-hydroxyacyl-CoA dehydrogenase / enoyl-CoA hydratase / 3-hydroxybutyryl-CoA epimerase / enoyl-CoA isomerase: fadB.

Compounds on the reference map, across all species:
Acetyl-CoA; 2-Methylpropanoyl-CoA; (+)-Camphor; (-)-Camphor; 3-(4-Methylpent-3-en-1-yl)pent-2-enedioyl-CoA; Geranial; Geraniol; Geranoyl-CoA; alpha-Pinene-oxide; 5-Oxo-1,2-campholide; (+)-Bornane-2,5-dione; 3-Methylcrotonyl-CoA; (+)-exo-5-Hydroxycamphor; (Z)-2-Methyl-5-isopropylhexa-2,5-dienal; 3-Hydroxy-3-(4-methylpent-3-en-1-yl)glutaryl-CoA; [(1R)-2,2,3-Trimethyl-5-oxocyclopent-3-enyl]acetyl-CoA; cis-Citral; (R)-(+)-Citronellal; beta-Citronellol; Nerol; alpha-Pinene; Pinocarvone; (S)-(-)-Citronellal; (-)-Citronellol; Myrtenol; Myrtenal; Myrtenic acid; Pinocarveol; trans-2-Methyl-5-isopropylhexa-2,5-dienal; trans-2-Methyl-5-isopropylhexa-2,5-dienoic acid; cis-2-Methyl-5-isopropylhexa-2,5-dienoic acid; trans-2-Methyl-5-isopropylhexa-2,5-dienoyl-CoA; cis-2-Methyl-5-isopropylhexa-2,5-dienoyl-CoA; 3-Hydroxy-2,6-dimethyl-5-methylene-heptanoyl-CoA; 2,6-Dimethyl-5-methylene-3-oxo-heptanoyl-CoA; 3-Isopropylbut-3-enoyl-CoA; 3-Isopropyl-3-butenoic acid; Geranic acid; Citronellate; Citronellyl-CoA; trans-Geranyl-CoA; 7-Methyl-3-oxo-6-octenoyl-CoA; (2E)-5-Methylhexa-2,4-dienoyl-CoA; 3-Hydroxy-5-methylhex-4-enoyl-CoA; 5-Methylhex-4-enoyl-CoA; 5-Methyl-3-oxo-4-hexenoyl-CoA; [(1R)-2,2,3-Trimethyl-5-oxocyclopent-3-enyl]acetate; Bornane-2,6-dione; [(2R)-3,3,4-Trimethyl-6-oxo-3,6-dihydro-1H-pyran-2-yl]acetyl-CoA; (+)-6-exo-Hydroxycamphor; (+)-6-endo-Hydroxycamphor; [(1S)-4-Hydroxy-2,2,3-trimethylcyclopent-3-enyl]acetate; (-)-Bornane-2,5-dione; (-)-5-Oxo-1,2-campholide; (-)-3-exo-Hydroxycamphor

Related pathways:
- Valine, leucine and isoleucine degradation
